Organism: Falseniella ignava CCUG 37419. Proteins placed by automatic annotation (unreviewed entries).

Other members. Genes: HMPREF9707_01008 (K1LLU6)

Pathway: L-histidine degradation into L-glutamate (amino-acid degradation) in Falseniella ignava CCUG 37419.
